Organism: Rattus norvegicus (translated from human by orthology)
Evidence: text mining, prediction, high-throughput screens or automatic expansion of pathway diagrams; not curated as such by hand

Text-mined or predicted regulation:
A6HMH8 acts on [this gene product] [REACH; PMID 23870315]
A6J802 acts on [this gene product] [Sparser; PMID 28159912]
Cdc37 acts on [this gene product] [REACH; PMID 23263557]
Cgas acts on [this gene product] [REACH; PMID 33476576]
Fbxo21 acts on [this gene product] [REACH; PMID 27063938]
Parp9 acts on [this gene product] [REACH; PMID 33976210]
Prkcb (Protein kinase C beta type) acts on [this gene product] [NetworKIN; PMID 17570479]
Pus3 acts on [this gene product] [REACH; PMID 31572398]
Snrnp200 (U5 small nuclear ribonucleoprotein 200 kDa helicase) acts on [this gene product] [REACH; PMID 27454487]
Signalling regulators without a cited paper, each acts on [this gene product]: Nf2 [REACH]
[this gene product] induces transcription of [this gene product] [ExTRI; PMID 17215286, 21225257, 22464952, 23671700, 24535579]
E2f4 regulates transcription of [this gene product] [HTRIdb, ReMap, DoRothEA confidence D; PMID 17531812]
Irf7 induces transcription of [this gene product] [GEREDB; PMID 15367631]
Transcription factors without a cited paper, each regulates transcription of [this gene product]: A0A8I6ASJ8, A6JIQ4 [ENCODE-proximal, ReMap, DoRothEA confidence D]; A6K0P9, Nfic [RegNetwork, TRED, DoRothEA confidence D]; Elk1, Irf2, Six5 [ReMap, DoRothEA confidence D]; Ets1, Foxp1, Tfap2c [PAZAR, DoRothEA confidence D]

Target: Irf3
Identifier: F7EXX5